Murein Recycling in Lentzea kentuckyensis NRRL B 24416
Subsystem of EMBL GEMs Lentzea kentuckyensis NRRL B 24416, a genome-scale metabolic model of Lentzea kentuckyensis NRRL B 24416. It holds 21 reactions and 15 genes.
The model file names no subsystems; reactions are grouped by the subsystem or pathway that their identifiers have in BiGG, VMH, KEGG or MetaCyc, so a group may be only a fragment of its pathway.

reaction | equation | compartment | EC | gene rule | PMID
ALAALAD: D-alanine-D-alanine dipeptidase | D-Alanyl-D-alanine + H2O → 2 D-Alanine | cytosol | 3.4.13.22 | WP_086660974.1 or WP_086669201.1 | -
MDDEP1pp: Murein D,D-endopeptidase (murein4px4p) (periplasm) | H2O + Two disacharide linked murein units, tetrapeptide corsslinked tetrapeptide (A2pm->D-ala) (middle of chain) → Two linked disacharide tetrapeptide murein units (uncrosslinked, middle of chain) | periplasm | - | WP_086668255.1 | -
MLTGY1pp: Murein lytic transglycosylase (murein4p4p) (periplasm) | Two linked disacharide tetrapeptide murein units (uncrosslinked, middle of chain) → 2 N-Acetyl-D-glucosamine(anhydrous)N-Acetylmuramyl-tetrapeptide | periplasm | - | - | -
AGM4Pt2pp: GlcNAc-anhMurNAc tetrapeptide transport in via proton symport (periplasm) | N-Acetyl-D-glucosamine(anhydrous)N-Acetylmuramyl-tetrapeptide [periplasm] + H+ [periplasm] → N-Acetyl-D-glucosamine(anhydrous)N-Acetylmuramyl-tetrapeptide [cytosol] + H+ [cytosol] | several | - | - | -
AGM4PA: N-Acetyl-D-glucosamine(anhydrous)N-Acetylmuramyl-tetrapeptide amidase | N-Acetyl-D-glucosamine(anhydrous)N-Acetylmuramyl-tetrapeptide + H2O → L-alanine-D-glutamate-meso-2,6-diaminoheptanedioate-D-alanine + N-Acetyl-D-glucosamine(anhydrous)N-Acetylmuramic acid | cytosol | - | WP_086662122.1 | -
4PCP: Tetrapeptide L,D-carboxypeptidase | L-alanine-D-glutamate-meso-2,6-diaminoheptanedioate-D-alanine + H2O → L-alanine-D-glutamate-meso-2,6-diaminoheptanedioate + D-Alanine | cytosol | - | WP_086668886.1 | -
UM3PL: UDP-N-acetylmuramate:L-alanyl-gamma-D-glutamyl-meso-diaminopimelate ligase | L-alanine-D-glutamate-meso-2,6-diaminoheptanedioate + ATP + UDP-N-acetylmuramate → ADP + H+ + Phosphate + UDP-N-acetylmuramoyl-L-alanyl-D-gamma-glutamyl-meso-2,6-diaminopimelate | cytosol | - | - | -
AGMH: N-Acetyl-D-glucosamine(anhydrous)N-Acetylmuramyl beta -1,4-N-acetylglucosaminidase | N-Acetyl-D-glucosamine(anhydrous)N-Acetylmuramic acid + H2O → N-Acetyl-D-glucosamine + 1,6-anhydrous-N-Acetylmuramate | cytosol | - | WP_086662073.1 or WP_086662556.1 | -
ACGAMK: N-acetylglucosamine kinase | N-Acetyl-D-glucosamine + ATP → N-Acetyl-D-glucosamine 6-phosphate + ADP + H+ | cytosol | 2.7.1.59 | - | -
ANHMK: 1,6-anhydrous-N-Acetylmuramate kinase | 1,6-anhydrous-N-Acetylmuramate + ATP + H2O → N-acetylmuramate 6-phosphate + ADP + H+ | cytosol | - | WP_086663411.1 | -
AGM4PCP: N-Acetyl-D-glucosamine(anhydrous)N-Acetylmuramyl-tetrapeptide L,D-carboxypeptidase | N-Acetyl-D-glucosamine(anhydrous)N-Acetylmuramyl-tetrapeptide + H2O → D-Alanine + N-Acetyl-D-glucosamine(anhydrous)N-Acetylmuramyl-tripeptide | cytosol | - | WP_086668886.1 | -
AGM3PA: N-Acetyl-D-glucosamine(anhydrous)N-Acetylmuramyl-tripeptide amidase | N-Acetyl-D-glucosamine(anhydrous)N-Acetylmuramyl-tripeptide + H2O → L-alanine-D-glutamate-meso-2,6-diaminoheptanedioate + N-Acetyl-D-glucosamine(anhydrous)N-Acetylmuramic acid | cytosol | - | WP_086662122.1 | -
AGM3PH: N-Acetyl-D-glucosamine(anhydrous)N-Acetylmuramyl-tripeptide beta -1,4-N-acetylglucosaminidase | N-Acetyl-D-glucosamine(anhydrous)N-Acetylmuramyl-tripeptide + H2O → N-Acetyl-D-glucosamine + 1,6-anhydrous-N-Acetylmuramyl-tripeptide | cytosol | - | WP_086662073.1 or WP_086662556.1 | -
AM3PA: Anhydrous-N-Acetylmuramyl-tripeptide amidase | 1,6-anhydrous-N-Acetylmuramyl-tripeptide + H2O → L-alanine-D-glutamate-meso-2,6-diaminoheptanedioate + 1,6-anhydrous-N-Acetylmuramate | cytosol | - | WP_086662122.1 | -
AGM4PH: N-Acetyl-D-glucosamine(anhydrous)N-Acetylmuramyl-tetrapeptide beta -1,4-N-acetylglucosaminidase | N-Acetyl-D-glucosamine(anhydrous)N-Acetylmuramyl-tetrapeptide + H2O → N-Acetyl-D-glucosamine + 1,6-anhydrous-N-Acetylmuramyl-tetrapeptide | cytosol | - | WP_086662073.1 or WP_086662556.1 | -
AM4PA: Anhydrous-N-Acetylmuramyl-tetrapeptide amidase | 1,6-anhydrous-N-Acetylmuramyl-tetrapeptide + H2O → L-alanine-D-glutamate-meso-2,6-diaminoheptanedioate-D-alanine + 1,6-anhydrous-N-Acetylmuramate | cytosol | - | WP_086662122.1 | -
AM4PCP: Anhydrous-N-Acetylmuramyl-tetrapeptide L,D-carboxypeptidase | 1,6-anhydrous-N-Acetylmuramyl-tetrapeptide + H2O → D-Alanine + 1,6-anhydrous-N-Acetylmuramyl-tripeptide | cytosol | - | WP_086668886.1 | -
MDDEP3pp: Murein D,D-endopeptidase (murein5px4p) (periplasm) | H2O + Two disacharide linked murein units, pentapeptide crosslinked tetrapeptide (A2pm->D-ala) (middle of chain) → Two linked disacharide pentapeptide and tetrapeptide murein units (uncrosslinked, middle of chain) | periplasm | - | WP_086668255.1 | -
MLDEP2pp: Murein L,D-endopeptidase (murein5px3p) (periplasm) | H2O + Two disacharide linked murein units, pentapeptide corsslinked tripeptide (A2pm->A2pm) (middle of chain) → Two linked disacharide pentapeptide and tripeptide murein units (uncrosslinked, middle of chain) | periplasm | - | WP_086661011.1 or WP_086661012.1 or WP_086662499.1 or WP_086663047.1 or WP_086665327.1 or WP_086668725.1 or WP_086669311.1 | -
MLTGY2pp: Murein lytic transglycosylase (murein4p3p) (periplasm) | Two linked disacharide tetrapeptide and tripeptide murein units (uncrosslinked, middle of chain) → N-Acetyl-D-glucosamine(anhydrous)N-Acetylmuramyl-tripeptide + N-Acetyl-D-glucosamine(anhydrous)N-Acetylmuramyl-tetrapeptide | periplasm | - | - | -
AGM3Pt2pp: GlcNAc-anhMurNAc tripeptide transport in via proton symport (periplasm) | N-Acetyl-D-glucosamine(anhydrous)N-Acetylmuramyl-tripeptide [periplasm] + H+ [periplasm] → N-Acetyl-D-glucosamine(anhydrous)N-Acetylmuramyl-tripeptide [cytosol] + H+ [cytosol] | several | - | - | -